MapMan bin: Photosynthesis > photophosphorylation > photosystem II > assembly > assembly factor (LPA2)
Species: Arabidopsis thaliana
Database: MapMan bin assignment (MapMan store resource 532)
Identifier: 1.1.1.3.2
Parent bin: Photosynthesis > photophosphorylation > photosystem II > assembly

Genes assigned to this bin (1):
- LPA2 (low psii accumulation2)
